Organism: Zoysia japonica ssp. nagirizaki
Source: MapMan bin assignment (PLAZA 5.0)

Genes assigned to this bin (1):
- Zjn_sc00016.1.g03760.1.sm.mkhc

MapMan bin: Protein biosynthesis > aminoacyl-tRNA synthetase activities > arginine-tRNA ligase
Identifier: 17.2.2
Parent bin: Protein biosynthesis > aminoacyl-tRNA synthetase activities
